Organism: Marchantia polymorpha
Source: MapMan bin assignment (MapMan store resource 538)

Genes assigned to this bin (1):
- mapoly0009s0056

MapMan bin: Cell division > cell cycle organisation > sister chromatid separation > spindle assembly checkpoint machinery > checkpoint protein (MAD3/BUBR1)
Identifier: 13.2.5.5.5
Parent bin: Cell division > cell cycle organisation > sister chromatid separation > spindle assembly checkpoint machinery
